L-methionine biosynthesis via de novo pathway in Candidatus Electrothrix marina

Class: Amino-acid biosynthesis. Proteins placed by automatic annotation (unreviewed entries).

Sub-pathway: L-homoserine from L-aspartate
Step 2 of 3: aspartate-semialdehyde dehydrogenase (EC 1.2.1.11). Genes: VU01_11954 (A0A444JDI4)
  L-aspartate 4-semialdehyde + phosphate + NADP(+) = 4-phospho-L-aspartate + NADPH + H(+) [RHEA:24284]
Step 3 of 3: homoserine dehydrogenase (EC 1.1.1.3). Genes: VU01_12963 (A0A444JBW8)
  L-homoserine + NADP(+) = L-aspartate 4-semialdehyde + NADPH + H(+) [RHEA:15761]
